Translation factors in Aureibaculum algae 10Alg 115

Genome GCF_006065315.1 (Bacteroidota); 12 of 21 orthologous groups present.

- SUI1, Translation initiation factor 1 (eIF-1/SUI1) (COG0023): FF125_RS16455 (WP_117879279.1, 108 aa)
- TufA, Translation elongation factor EF-Tu, a GTPase (COG0050): FF125_RS15005 (WP_138950528.1, 394 aa)
- Pth, Peptidyl-tRNA hydrolase (COG0193; EC 3.1.1.29): FF125_RS21095 (WP_138952098.1, 188 aa)
- PrfA, Protein chain release factor RF1 (COG0216): FF125_RS15585 (WP_138950636.1, 358 aa)
- Efp, Translation elongation factor P (EF-P)/translation initiation factor 5A (eIF-5A) (COG0231): FF125_RS12480 (WP_138950076.1, 189 aa)
- Tsf, Translation elongation factor EF-Ts (COG0264): FF125_RS01545 (WP_138948134.1, 321 aa)
- InfC, Translation initiation factor IF-3 (COG0290): FF125_RS05995 (WP_262710565.1, 171 aa)
- InfA, Translation initiation factor IF-1 (COG0361): FF125_RS16985 (WP_117879376.1, 71 aa)
- FusA, Translation elongation factor EF-G, a GTPase (COG0480): FF125_RS11425 (WP_138949894.1, 700 aa), FF125_RS17100 (WP_138950916.1, 707 aa)
- InfB, Translation initiation factor IF-2, a GTPase (COG0532): FF125_RS01740 (WP_138948168.1, 936 aa)
- PrfB, Protein chain release factor PrfB (COG1186): FF125_RS14215 (WP_138950387.1, 363 aa), FF125_RS20670 (WP_138951973.1, 135 aa)
- PrfC, Peptide chain release factor RF-3 (COG4108): FF125_RS10590 (WP_138949742.1, 528 aa)
Not found in this genome: SUI2 (COG1093), GCD2 (COG1184), eRF1 (COG1503), GCD7 (COG1601), TIF6 (COG1976), EFB1 (COG2092), SelB (COG3276), TEF1 (COG5256), GCD11 (COG5257)
